One subsystem of EMBL GEMs Aquaspirillum serpens DSM 68, a genome-scale metabolic model of Aquaspirillum serpens DSM 68: 6 reactions and 7 genes.
The model file names no subsystems; reactions are grouped by the subsystem or pathway that their identifiers have in BiGG, VMH, KEGG or MetaCyc, so a group may be only a fragment of its pathway.

1. Acetate kinase, EC 2.7.2.15
   Acetate + ATP <=> Acetyl phosphate + ADP  (cytosol)
   Genes: WP_022653010.1 or WP_022654038.1 or WP_022654203.1

2. Acetyl-CoA synthetase, EC 6.2.1.1
   Acetate + ATP + CoA => Acetyl-CoA + AMP + Diphosphate  (cytosol)
   Genes: WP_022652560.1 or WP_022653454.1

3. Acetaldehyde dehydrogenase (acetylating), EC 1.2.1.10
   Acetaldehyde + CoA + NAD+ <=> Acetyl-CoA + H+ + NADH  (cytosol)
   Genes: WP_022653259.1

4. Lactate racemase, EC 5.1.2.1
   L-Lactate <=> D-Lactate  (cytosol)

5. Alcohol dehydrogenase  reverse rxn  acetaldehyde   ethanol, EC 1.1.1.71
   Acetaldehyde + H+ + NADH => Ethanol + NAD+  (cytosol)
   Genes: WP_022652966.1

6. Alcohol dehydrogenase (ethanol), EC 1.1.1.71
   Ethanol + NAD+ <=> Acetaldehyde + H+ + NADH  (cytosol)
   Genes: WP_022652966.1

Subsystem: Pyruvate metabolism